Organism: Panurus biarmicus. Proteins placed by automatic annotation (unreviewed entries).

Sub-pathway: N-acetylputrescine from putrescine
Step 1 of 1: diamine N-acetyltransferase (EC 2.3.1.57). Genes: Sat1 (PANBIA_R09898, A0A7K6M759)
  an alkane-alpha,omega-diamine + acetyl-CoA = an N-acetylalkane-alpha,omega-diamine + CoA + H(+) [RHEA:11116]
  spermine + acetyl-CoA = N(1)-acetylspermine + CoA + H(+) [RHEA:33099]
  spermidine + acetyl-CoA = N(1)-acetylspermidine + CoA + H(+) [RHEA:28150]

Pathway: putrescine degradation (amine and polyamine degradation) in Panurus biarmicus.
